Pathway: Vitamin B6 metabolism - Pantoea rwandensis
KEGG pathway kln00750
Organism: Pantoea rwandensis (Prokaryotes > Bacteria > Enterobacteria > Pantoea)
Projected from a reference pathway through KEGG orthologs, so not all of it need apply to this organism.
Class: Metabolism > Metabolism of cofactors and vitamins

[Pyridoxal phosphate biosynthesis, erythrose-4P => pyridoxal-P (module M00124, complete in this genome)]
1) D-Erythrose 4-phosphate <=> 4-Phospho-D-erythronate. D-Erythrose 4-phosphate + NAD+ + H2O <=> 4-Phospho-D-erythronate + NADH + H+ (R01825, EC 1.2.1.72). Catalysed by D-erythrose 4-phosphate dehydrogenase: gapA (LH22_06350).
2) 4-Phospho-D-erythronate <=> 2-Oxo-3-hydroxy-4-phosphobutanoate. 4-Phospho-D-erythronate + NAD+ <=> 2-Oxo-3-hydroxy-4-phosphobutanoate + NADH + H+ (R04210, EC 1.1.1.290). Catalysed by erythronate-4-phosphate dehydrogenase: LH22_08775.
3) 2-Oxo-3-hydroxy-4-phosphobutanoate <=> O-Phospho-4-hydroxy-L-threonine. O-Phospho-4-hydroxy-L-threonine + 2-Oxoglutarate <=> 2-Oxo-3-hydroxy-4-phosphobutanoate + L-Glutamate (R05085, EC 2.6.1.52). Catalysed by phosphoserine aminotransferase: LH22_15580.
4) O-Phospho-4-hydroxy-L-threonine => 2-Amino-3-oxo-4-phosphonooxybutyrate. O-Phospho-4-hydroxy-L-threonine + NAD+ <=> 2-Amino-3-oxo-4-phosphonooxybutyrate + NADH + H+ (R05681, EC 1.1.1.262). Catalysed by 4-hydroxythreonine-4-phosphate dehydrogenase: pdxA (LH22_19035).
5) 2-Amino-3-oxo-4-phosphonooxybutyrate => 3-Amino-2-oxopropyl phosphate. 2-Amino-3-oxo-4-phosphonooxybutyrate <=> 3-Amino-2-oxopropyl phosphate + CO2 (R07406, EC 1.1.1.262). Catalysed by 4-hydroxythreonine-4-phosphate dehydrogenase: pdxA.
6) 3-Amino-2-oxopropyl phosphate => Pyridoxine phosphate. 3-Amino-2-oxopropyl phosphate + 1-Deoxy-D-xylulose 5-phosphate <=> Pyridoxine phosphate + Orthophosphate + 2 H2O (R05838, EC 2.6.99.2). Catalysed by pyridoxine 5-phosphate synthase: LH22_07725.
7) Pyridoxine phosphate => Pyridoxal phosphate. Pyridoxine phosphate + Oxygen <=> Hydrogen peroxide + Pyridoxal phosphate (R00278, EC 1.4.3.5). Catalysed by pyridoxamine 5'-phosphate oxidase: LH22_13715.

[Further reactions]
- O-Phospho-4-hydroxy-L-threonine => 4-Hydroxy-L-threonine. O-Phospho-4-hydroxy-L-threonine + H2O <=> 4-Hydroxy-L-threonine + Orthophosphate (R05086, EC 4.2.3.1). Catalysed by threonine synthase: LH22_19150.
- Pyridoxal => Pyridoxal phosphate. ATP + Pyridoxal <=> ADP + Pyridoxal phosphate (R00174, EC 2.7.1.35). Catalysed by pyridoxine kinase: LH22_13705.
- Pyridoxal phosphate => Pyridoxal. Pyridoxal phosphate + H2O <=> Pyridoxal + Orthophosphate (R00173, EC 3.1.3.74). Catalysed by pyridoxal phosphatase: LH22_16415; sugar-phosphatase / pyridoxal phosphatase: LH22_01380.
- Pyridoxine <=> Pyridoxal. Pyridoxine + Oxygen <=> Pyridoxal + Hydrogen peroxide (R01711, EC 1.4.3.5). Catalysed by pyridoxamine 5'-phosphate oxidase: LH22_13715.
- Pyridoxine => Pyridoxine phosphate. ATP + Pyridoxine <=> ADP + Pyridoxine phosphate (R01909, EC 2.7.1.35). Catalysed by pyridoxine kinase: LH22_13705.
- Pyridoxine phosphate => Pyridoxine. Pyridoxine + Orthophosphate <=> Pyridoxine phosphate + H2O (R01911, EC 3.1.3.74). Catalysed by sugar-phosphatase / pyridoxal phosphatase: LH22_01380.
- Pyridoxamine phosphate => Pyridoxal phosphate. Pyridoxamine phosphate + H2O + Oxygen <=> Pyridoxal phosphate + Ammonia + Hydrogen peroxide (R00277, EC 1.4.3.5). Catalysed by pyridoxamine 5'-phosphate oxidase: LH22_13715.
- Pyridoxamine <=> Pyridoxal. Pyridoxamine + H2O + Oxygen <=> Pyridoxal + Ammonia + Hydrogen peroxide (R01710, EC 1.4.3.5). Catalysed by pyridoxamine 5'-phosphate oxidase: LH22_13715.
- Pyridoxamine => Pyridoxamine phosphate. ATP + Pyridoxamine <=> ADP + Pyridoxamine phosphate (R02493, EC 2.7.1.35). Catalysed by pyridoxine kinase: LH22_13705.

[Modules complete in this genome]
- Pyridoxal phosphate biosynthesis, erythrose-4P => pyridoxal-P (M00124)
